Organism: Roseitalea porphyridii. Proteins placed by automatic annotation (unreviewed entries).

Sub-pathway: isocitrate from oxaloacetate
Step 1 of 2: citrate synthase (unknown stereospecificity) (EC 2.3.3.16); citrate (Si)-synthase (EC 2.3.3.1). Genes: gltA (E0E05_08775, A0A4V1A3X9)
  oxaloacetate + acetyl-CoA + H2O = citrate + CoA + H(+) [RHEA:16845]
Step 2 of 2: aconitate hydratase (EC 4.2.1.3); 2-methylisocitrate dehydratase (EC 4.2.1.99). Genes: acnA (E0E05_16805, A0A4P6V493)
  citrate = D-threo-isocitrate [RHEA:10336]
  (2S,3R)-3-hydroxybutane-1,2,3-tricarboxylate = 2-methyl-cis-aconitate + H2O [RHEA:17941]

Sub-pathway: succinate from succinyl-CoA (ligase route)
Step 1 of 1: succinate--CoA ligase (ADP-forming) (EC 6.2.1.5); succinate--CoA ligase (GDP-forming) (EC 6.2.1.4). Genes: sucD (E0E05_00290, A0A4P6UWG2)
  succinate + ATP + CoA = succinyl-CoA + ADP + phosphate [RHEA:17661]
  GTP + succinate + CoA = succinyl-CoA + GDP + phosphate [RHEA:22120]
Step 1 of 1: succinate--CoA ligase (ADP-forming) (EC 6.2.1.5); succinate--CoA ligase (GDP-forming) (EC 6.2.1.4); malate--CoA ligase (EC 6.2.1.9). Genes: sucC (E0E05_00285, A0A4P6UXX5)
  succinate + ATP + CoA = succinyl-CoA + ADP + phosphate [RHEA:17661]
  GTP + succinate + CoA = succinyl-CoA + GDP + phosphate [RHEA:22120]
  (S)-malate + ATP + CoA = (S)-malyl-CoA + ADP + phosphate [RHEA:26193]

Sub-pathway: fumarate from succinate (eukaryal route)
Step 1 of 1: succinate dehydrogenase (EC 1.3.5.1). Genes: E0E05_16615 (A0A4P6V3P7), E0E05_16605 (A0A4P6V5M0)
  a quinone + succinate = fumarate + a quinol [RHEA:40523]

Sub-pathway: (S)-malate from fumarate
Step 1 of 1: fumarate hydratase (EC 4.2.1.2). Genes: fumC (E0E05_02250, A0A4P6UWF0)
  (S)-malate = fumarate + H2O [RHEA:12460]

Not placed at a step:
Other members. Genes: sdhD (E0E05_16620, A0A4P6V3P3)

Pathway: tricarboxylic acid cycle (carbohydrate metabolism) in Roseitalea porphyridii.
